A KEGG organism pathway
Organism: Mycoplasmopsis pulmonis (Prokaryotes > Bacteria > Mycoplasmatota > Mycoplasmopsis)
The steps and any description are KEGG's general ones. This genome's genes are matched to them by orthology.

## Genes
- MYPU_6100: SINGLE-STRAND BINDING PROTEIN (SSB) (HELIX-DESTABILIZING PROTEIN) [K03111]
- MYPU_1590: unknown; predicted coding region [K03584]
- MYPU_0510: RECOMBINATION PROTEIN RECR [K06187]
- MYPU_2520: RECOMBINATION PROTEIN RECA [K03553]
- MYPU_6570: HOLLIDAY JUNCTION DNA HELICASE RUVA [K03550]
- MYPU_6580: HOLLIDAY JUNCTION DNA HELICASE RUVB [K03551; EC 5.6.2.4]
- MYPU_7820: EXODEOXYRIBONUCLEASE V ALPHA CHAIN [K03581; EC 3.1.11.5]
- MYPU_7190: DNA POLYMERASE III, ALPHA CHAIN [K02337; EC 2.7.7.7]
- MYPU_6750: DNA POLYMERASE III, ALPHA CHAIN POLC-TYPE (POLIII) [K03763; EC 2.7.7.7]
- MYPU_0020: DNA POLYMERASE III, BETA CHAIN [K02338; EC 2.7.7.7]
- MYPU_0490: DNA POLYMERASE III SUBUNIT GAMMA AND TAU [K02343; EC 2.7.7.7]
- MYPU_4620: conserved hypothetical protein [K02340; EC 2.7.7.7]
- MYPU_0530: DNA POLYMERASE III SUBUNITS GAMMA AND TAU [K02341; EC 2.7.7.7]

This pathway is Homologous recombination - Mycoplasmopsis pulmonis.
KEGG pathway mpu03440
Class: Genetic Information Processing > Replication and repair

Homologous recombination (HR) is essential for the accurate repair of DNA double-strand breaks (DSBs), potentially lethal lesions. HR takes place in the late S-G2 phase of the cell cycle and involves the generation of a single-stranded region of DNA, followed by strand invasion, formation of a Holliday junction, DNA synthesis using the intact strand as a template, branch migration and resolution. It is investigated that RecA/Rad51 family proteins play a central role. The breast cancer susceptibility protein Brca2 and the RecQ helicase BLM (Bloom syndrome mutated) are tumor suppressors that maintain genome integrity, at least in part, through HR.
